Organism: Zea mays

Inferred computationally, by protein orthology, from the curated rice pathway; names of forms and residue numbers follow that pathway's proteins.

Steps:

Reaction 1: Chalcone isomerase
Equation: apigenin -> naringenin
Compartment: cytosol
Enzyme or catalyst: Homologues of chalcone isomerase (LOC_Os03g60509.1), chalcone isomerase activity (EC 5.5.1.6)
Where:
  naringenin = (S)-naringenin
  Homologues of chalcone isomerase (LOC_Os03g60509.1) = any of LOC100276821, LOC100275381

Participating genes (2): LOC100275381, LOC100276821

Name of the pathway: Flavonoid biosynthesis
Plant Reactome R-ZMA-1119531; GO: flavonoid biosynthetic process (GO:0009813)

Part of: Secondary metabolism